A KEGG organism pathway
Organism: Leuconostoc mesenteroides subsp. mesenteroides ATCC 8293 (Prokaryotes > Bacteria > Bacilli > Leuconostoc)
The steps and any description are KEGG's general ones. This genome's genes are matched to them by orthology.

## Reactions
1-Hydroxymethylnaphthalene => 1-Naphthaldehyde. 1-Hydroxymethylnaphthalene + NAD+ <=> 1-Naphthaldehyde + NADH + H+ (R06917, EC 1.1.1.1). Catalysed by acetaldehyde dehydrogenase / alcohol dehydrogenase: LEUM_0146; alcohol dehydrogenase, propanol-preferring: LEUM_1919.
(2-Naphthyl)methanol => 2-Naphthaldehyde. (2-Naphthyl)methanol + NAD+ <=> 2-Naphthaldehyde + NADH + H+ (R06927, EC 1.1.1.1). Catalysed by acetaldehyde dehydrogenase / alcohol dehydrogenase: LEUM_0146; alcohol dehydrogenase, propanol-preferring: LEUM_1919.

Name of this pathway: Naphthalene degradation - Leuconostoc mesenteroides subsp. mesenteroides ATCC 8293
KEGG pathway lme00626
Class: Metabolism > Xenobiotics biodegradation and metabolism
